Regulon: Seita.1G246200 targets
Species: Setaria italica
Database: PlantRegMap
Method: promoter motif matches that lie in conserved elements or pass the FunTFBS conservation filter

Targets with a functional binding site (FunTFBS) (28):
Seita.1G024300 Seita.1G042400 Seita.1G174700 Seita.1G199000 Seita.1G199100 Seita.1G331900 Seita.1G366700 Seita.2G051800 Seita.3G006600 Seita.3G006700 Seita.3G112000 Seita.3G337900 Seita.4G001100 Seita.4G009600 Seita.4G051200 Seita.5G121700 Seita.5G258600 Seita.5G449900 Seita.7G162000 Seita.7G207500 Seita.9G074100 Seita.9G081700 Seita.9G119200 Seita.9G166900 Seita.9G313300
Seita.9G445200 Seita.9G527000 Seita.9G557600

Targets with a motif in a conserved element (77):
Seita.9G571100 Seita.6G069100 Seita.6G167400 Seita.3G381600 Seita.4G276500 Seita.6G213000 Seita.8G143100 Seita.1G351800 Seita.1G172500 Seita.3G122900 Seita.9G466100 Seita.9G524800 Seita.2G274500 Seita.9G469700 Seita.1G065300 Seita.9G418200 Seita.8G053400 Seita.7G231800 Seita.3G166300 Seita.6G218900 Seita.4G216600 Seita.7G147200 Seita.9G398200 Seita.3G192900 Seita.2G406400
Seita.9G053400 Seita.7G296900 Seita.8G122600 Seita.4G053000 Seita.2G402300 Seita.1G069500 Seita.5G398300 Seita.2G274400 Seita.3G392200 Seita.3G059000 Seita.1G352300 Seita.9G102800 Seita.9G088300 Seita.4G288300 Seita.1G101000 Seita.6G058700 Seita.5G020200 Seita.5G073800 Seita.4G216500 Seita.6G051800 Seita.7G080400 Seita.2G065200 Seita.9G305100 Seita.3G327800 Seita.4G053100
Seita.4G199400 Seita.9G543100 Seita.9G108200 Seita.9G206800 Seita.7G179200 Seita.5G443900 Seita.2G357200 Seita.2G113600 Seita.9G201900 Seita.9G153500 Seita.4G209900 Seita.9G414400 Seita.8G077300 Seita.4G015500 Seita.3G354800 Seita.4G288100 Seita.6G084100 Seita.9G518600 Seita.6G212900 Seita.1G221800 Seita.3G170200 Seita.1G315900 Seita.3G019100 Seita.5G258200 Seita.1G308800
Seita.6G219000 Seita.9G473600
